UDP-alpha-D-glucuronate biosynthesis in Prevotella vespertina

Class: Nucleotide-sugar biosynthesis. Proteins placed by automatic annotation (unreviewed entries).

Sub-pathway: UDP-alpha-D-glucuronate from UDP-alpha-D-glucose
Step 1 of 1: UDP-glucose 6-dehydrogenase (EC 1.1.1.22). Genes: F0475_03795 (A0A7C9HFA8)
  UDP-alpha-D-glucose + 2 NAD(+) + H2O = UDP-alpha-D-glucuronate + 2 NADH + 3 H(+) [RHEA:23596]
